# Cyanoamino acid metabolism - Bartonella henselae Houston-1
KEGG pathway bhe00460
Organism: Bartonella henselae Houston-1 (Prokaryotes > Bacteria > Alphaproteobacteria > Bartonella)
Genes are placed on KEGG's reference pathway by orthology. The organism may not use every step.
Class: Metabolism > Metabolism of other amino acids

## Reactions
L-Asparagine => L-Aspartate. L-Asparagine + H2O <=> L-Aspartate + Ammonia (R00485, EC 3.5.1.1). Catalysed by L-asparaginase: ansA (BH02060).
Glycine <=> L-Serine. 5,10-Methylenetetrahydrofolate + Glycine + H2O <=> Tetrahydrofolate + L-Serine (R00945, EC 2.1.2.1). Catalysed by glycine hydroxymethyltransferase: glyA (BH07540).
